Organism: Gigaspora margarita. Proteins placed by automatic annotation (unreviewed entries).

Other members. Genes: F8M41_000222 (A0A8H3XGB7)

Pathway: iron-sulfur cluster biosynthesis (cofactor biosynthesis) in Gigaspora margarita.
